Organism: Ziziphus jujuba
Source: PlantRegMap
Method: promoter motif matches that lie in conserved elements or pass the FunTFBS conservation filter

Targets with a functional binding site (FunTFBS) (75):
LOC107410262, LOC107418892, LOC107406332, LOC107418737, LOC107406984, LOC107425089, LOC107421902, LOC107435558, LOC107420219, LOC107403980, LOC107406174, LOC107419907, LOC107435308, LOC107413136, LOC107411425, LOC107423071, LOC107426725, LOC107415951, LOC107407356, LOC107434912, LOC107432110, LOC107426494, LOC107407548, LOC107410962, LOC107415932,
LOC107416539, LOC107433712, LOC107417738, LOC107423781, LOC107417835, LOC107420225, LOC107410225, LOC107423787, LOC107421289, LOC107420570, LOC107413195, LOC107405772, LOC107429853, LOC107425903, LOC107407905, LOC107410912, LOC107435274, LOC107424359, LOC107426734, LOC107423680, LOC107430234, LOC107418674, LOC107403942, LOC107413895, LOC107425216,
LOC107425282, LOC107415997, LOC107426329, LOC107419214, LOC107427925, LOC107412902, LOC107427530, LOC107423686, LOC107406722, LOC107413260, LOC107424501, LOC107419271, LOC107415649, LOC107422365, LOC107424677, LOC107420732, LOC107424155, LOC107423790, LOC107418479, LOC107407016, LOC107418366, LOC107407915, LOC107414069, LOC107427190, LOC107412695

Targets with a motif in a conserved element (262):
LOC107427425, LOC107421757, LOC107406488, LOC107421373, LOC107406992, LOC107427350, LOC107411849, LOC107413694, LOC107423446, LOC107425200, LOC107411058, LOC107422948, LOC107428780, LOC107430060, LOC107413786, LOC107428109, TRNAK-UUU, LOC107414555, LOC107426796, LOC107428958, LOC107426136, LOC107405512, LOC107420245, LOC107406182, LOC107428081,
LOC107424316, LOC107414704, LOC107414872, LOC107433997, LOC107406339, LOC107432528, LOC107419329, LOC107416335, LOC107427384, LOC107432404, LOC107432815, LOC107435993, LOC107415974, LOC107410323, LOC107433441, LOC107418379, LOC107417090, LOC107406999, LOC107431283, LOC107427066, LOC107420482, TRNAK-CUU, LOC107425378, LOC107418223, LOC107409000,
LOC107429407, LOC107404054, LOC107415500, LOC107428829, LOC107435031, LOC107424589, LOC107431970, LOC107412503, LOC107432808, LOC107404323, LOC107419656, LOC107405968, LOC107411024, LOC107427444, LOC107431853, LOC107410859, LOC107420929, LOC107403540, LOC107412901, LOC107426764, LOC107414644, LOC107410539, LOC107418962, LOC107434560, LOC107411473,
LOC107417619, LOC107415091, LOC107434234, LOC107420820, LOC107429413, LOC107412551, LOC107403518, LOC107426488, LOC107413380, LOC107420290, LOC107415942, LOC107432628, LOC107426844, LOC107422668, LOC107404865, LOC107432161, LOC107410562, LOC107424606, LOC107422241, LOC107413162, LOC107421699, LOC107431110, LOC107432475, LOC107425711, LOC107427270,
LOC107426148, LOC107426996, LOC107411095, LOC107419036, LOC107423951, LOC107410540, LOC107432738, LOC107411120, LOC107431635, LOC107425511, LOC107410286, LOC107435928, LOC107428080, LOC107418723, LOC107428762, LOC107410538, LOC107417237, LOC107423580, LOC107429244, LOC107433825, LOC107416134, LOC107433728, LOC107431449, LOC107424140, LOC107413946,
LOC107420773, LOC107421277, LOC107421298, LOC107420725, LOC107432301, LOC107427232, LOC107422733, LOC107431185, LOC107411056, LOC107405536, LOC107416055, LOC107415948, LOC107421554, LOC107419116, LOC107420789, LOC107411908, LOC107424608, LOC107426510, LOC107434799, LOC107433338, LOC107414371, LOC107434054, LOC107425810, LOC107413917, LOC107412744,
LOC107407247, LOC107414029, LOC107420091, LOC107406081, LOC107406338, LOC107423576, LOC107411842, LOC107404383, TRNAR-CCU, LOC107421119, LOC107415122, LOC107429222, LOC107424755, LOC107419369, LOC107411246, LOC107422448, LOC107431749, LOC107415305, LOC107424301, LOC107415939, LOC107432906, LOC107427154, LOC107405090, LOC107417669, TRNAN-GUU,
LOC107434634, LOC107412120, LOC107422670, LOC107416336, LOC107431229, LOC107434057, LOC107411154, LOC107403787, LOC107435072, LOC107430209, LOC107417800, LOC107429614, LOC107412229, LOC107434020, LOC107409425, LOC107425011, LOC107431623, TRNAM-CAU, LOC107431750, LOC107412953, LOC107429932, LOC107416039, LOC107421532, LOC107415174, LOC107415557,
LOC107428738, LOC107414468, LOC107419048, LOC107421097, LOC107412228, LOC107426267, LOC107416761, LOC107427173, LOC107427434, LOC107435967, LOC107419855, LOC107432027, LOC107417621, LOC107427351, LOC107420539, LOC107435440, LOC107433189, LOC107422366, LOC107422682, LOC107420914, LOC107425785, LOC107412294, LOC107414273, LOC107420256, LOC107417677,
LOC107426857, LOC107424185, LOC107416870, LOC107425154, LOC107404697, LOC107423462, LOC107429135, LOC107424190, LOC107428370, LOC107424632, LOC107432938, TRNAG-GCC, LOC107419896, LOC107404869, LOC107415064, LOC107404545, LOC107424215, LOC107431083, LOC107407480, LOC107410261, LOC107433956, LOC107433462, LOC107431537, LOC107420010, LOC107432476,
LOC107405268, LOC107405398, LOC107405354, LOC107420880, LOC107407505, LOC107406601, LOC107407894, LOC107427363, LOC107419063, LOC107415357, LOC107424453, LOC107431692

Regulon: LOC107432572 targets
Product: ethylene-responsive transcription factor 4
